Glutathione biosynthesis in Alkalisalibacterium limincola

Class: Sulfur metabolism. Proteins placed by automatic annotation (unreviewed entries).

Sub-pathway: glutathione from L-cysteine and L-glutamate
Step 2 of 2: glutathione synthase (EC 6.3.2.3). Genes: gshB (FU658_08050, A0A5C8KRJ1)
  gamma-L-glutamyl-L-cysteine + glycine + ATP = glutathione + ADP + phosphate + H(+) [RHEA:13557]
